One subsystem of Gut microbiome atlas model msp_1136, a genome-scale metabolic model of unclassified Clostridiales 5 (metagenomic species pangenome msp_1136): 3 reactions.
The model file names no subsystems; reactions are grouped by the subsystem or pathway that their identifiers have in BiGG, VMH, KEGG or MetaCyc, so a group may be only a fragment of its pathway.

1. Tetrahydrofolate:L-glutamate gamma-ligase (ADP-forming), EC 6.3.2.17
   ATP + L-Glutamate + Tetrahydrofolate → ADP + Phosphate + H+ + THF-L-glutamate  (cytosol)

2. 7,8-dihydropteroate:L-glutamate ligase (ADP-forming), EC 6.3.2.12, 6.3.2.17
   ATP + L-Glutamate + Dihydropteroate → ADP + Phosphate + H+ + Dihydrofolate  (cytosol)

3. 2-Amino-4-hydroxy-6-(erythro-1,2,3-trihydroxypropyl), EC 3.1.3.1
   3 H2O + 7,8-Dihydroneopterin 3'-triphosphate → 3 Phosphate + 3 H+ + Dihydroneopterin  (cytosol)

Subsystem: Folate biosynthesis